Organism: Thermococcus chitonophagus. Proteins placed by automatic annotation (unreviewed entries).

Sub-pathway: dUMP from dCTP (dUTP route)
Step 1 of 2: dCTP deaminase (EC 3.5.4.13). Genes: dcd (A3L04_00375, A0A160VR98)
  dCTP + H2O + H(+) = dUTP + NH4(+) [RHEA:22680]

Pathway: dUMP biosynthesis (pyrimidine metabolism) in Thermococcus chitonophagus.
